A KEGG organism pathway
Organism: Seonamhaeicola sp. S2-3 (Prokaryotes > Bacteria > Bacteroidota > Seonamhaeicola)
The steps and any description are KEGG's general ones. This genome's genes are matched to them by orthology.

## Reaction sequence 1
1. D-Galacturonate <=> D-Tagaturonate (R01983, EC 5.3.1.12). Catalysed by glucuronate isomerase: BWZ22_06425, BWZ22_10010, BWZ22_10380.
2. D-Tagaturonate => D-Altronate. D-Altronate + NAD+ <=> D-Tagaturonate + NADH + H+ (R02555, EC 1.1.1.58). Catalysed by tagaturonate reductase: BWZ22_10005.
3. D-Altronate => 2-Dehydro-3-deoxy-D-gluconate. D-Altronate <=> 2-Dehydro-3-deoxy-D-gluconate + H2O (R01540, EC 4.2.1.7). Catalysed by altronate hydrolase: BWZ22_10000; altronate dehydratase large subunit: BWZ22_10370.
4. 2-Dehydro-3-deoxy-D-gluconate <=> 2-Dehydro-3-deoxy-6-phospho-D-gluconate. ATP + 2-Dehydro-3-deoxy-D-gluconate <=> ADP + 2-Dehydro-3-deoxy-6-phospho-D-gluconate (R01541, EC 2.7.1.45). Catalysed by 2-dehydro-3-deoxygluconokinase: BWZ22_02950, BWZ22_10775, BWZ22_10805.
5. 2-Dehydro-3-deoxy-6-phospho-D-gluconate <=> Pyruvate + D-Glyceraldehyde 3-phosphate. 2-Dehydro-3-deoxy-6-phospho-D-gluconate <=> D-Glyceraldehyde 3-phosphate + Pyruvate (R05605, EC 4.1.2.14). Catalysed by 2-dehydro-3-deoxyphosphogluconate aldolase / (4S)-4-hydroxy-2-oxoglutarate aldolase: BWZ22_02945.

## Further reactions
UDP-glucose <=> UDP-glucuronate. UDP-glucose + H2O + 2 NAD+ <=> UDP-glucuronate + 2 NADH + 2 H+ (R00286, EC 1.1.1.22). Catalysed by UDPglucose 6-dehydrogenase: BWZ22_07015.
D-Xylulose <=> D-Xylulose 5-phosphate. ATP + D-Xylulose <=> ADP + D-Xylulose 5-phosphate (R01639, EC 2.7.1.17). Catalysed by xylulokinase: BWZ22_06045.
D-Glucuronate <=> D-Fructuronate (R01482, EC 5.3.1.12). Catalysed by glucuronate isomerase: BWZ22_06425, BWZ22_10010, BWZ22_10380.
D-Mannonate <=> 2-Dehydro-3-deoxy-D-gluconate. D-Mannonate <=> 2-Dehydro-3-deoxy-D-gluconate + H2O (R05606, EC 4.2.1.8). Catalysed by mannonate dehydratase: BWZ22_09695, BWZ22_09845, BWZ22_10135.
3-Dehydro-L-gulonate <=> (4R,5S)-4,5,6-Trihydroxy-2,3-dioxohexanoate. 3-Dehydro-L-gulonate + NAD+ <=> (4R,5S)-4,5,6-Trihydroxy-2,3-dioxohexanoate + NADH + H+ (R02637, EC 1.1.1.130). Catalysed by 3-dehydro-L-gulonate 2-dehydrogenase: BWZ22_15620.
3-Dehydro-L-gulonate <=> (4R,5S)-4,5,6-Trihydroxy-2,3-dioxohexanoate. 3-Dehydro-L-gulonate + NADP+ <=> (4R,5S)-4,5,6-Trihydroxy-2,3-dioxohexanoate + NADPH + H+ (R02639, EC 1.1.1.130). Catalysed by 3-dehydro-L-gulonate 2-dehydrogenase: BWZ22_15620.
L-Xylulose <=> L-Lyxose (R01906, EC 5.3.1.-). Catalysed by L-rhamnose isomerase / sugar isomerase: BWZ22_10565.
D-Xylose <=> D-Xylulose (R01432, EC 5.3.1.5). Catalysed by xylose isomerase: BWZ22_06050.
5-Dehydro-4-deoxy-D-glucuronate <=> (4S)-4,6-Dihydroxy-2,5-dioxohexanoate (R04383, EC 5.3.1.17). Catalysed by 4-deoxy-L-threo-5-hexosulose-uronate ketol-isomerase: BWZ22_02975.
D-Ribulose 5-phosphate <=> D-Xylulose 5-phosphate (R01529, EC 5.1.3.1). Catalysed by ribulose-phosphate 3-epimerase: BWZ22_11855.
D-Ribulose 1-phosphate <=> Glycerone phosphate + Glycolaldehyde (R12696, EC 4.1.2.17). Catalysed by L-fuculose-phosphate aldolase: BWZ22_10575.
L-Arabinose <=> L-Ribulose (R01761, EC 5.3.1.4). Catalysed by L-arabinose isomerase: BWZ22_10330.

Name of this pathway: Pentose and glucuronate interconversions - Seonamhaeicola sp. S2-3
KEGG pathway seon00040
Class: Metabolism > Carbohydrate metabolism

## Modules complete in this genome
Galacturonate degradation, bacteria, galacturonate => pyruvate + glyceraldehyde-3P (M00631)
